Phytohormone action > ethylene > perception and signal transduction > EIN2-stabilizing factor (MHZ3)
Magnolia biondii, MapMan bin assignment (PLAZA 5.0)

Identifier: 11.5.2.7
Parent bin: Phytohormone action > ethylene > perception and signal transduction

Genes assigned to this bin (2):
- MBI04_g21134_MAGBIO
- MBI04_g27271_MAGBIO
